# Lipid metabolism > glycerolipid biosynthesis > phosphatidylethanolamine > CDP-ethanolamine pathway > ethanolamine kinase

Organism: Zea mays
Source: MapMan bin assignment (PLAZA 5.0)

Genes assigned to this bin (1):
- LOC100193605 (uncharacterized LOC100193605)

Identifier: 5.2.4.1.2
Parent bin: Lipid metabolism > glycerolipid biosynthesis > phosphatidylethanolamine > CDP-ethanolamine pathway
